EMBL GEMs Phycicoccus dokdonensis DSM 22329: Transport, Outer Membrane
Organism: Phycicoccus dokdonensis DSM 22329
10 reactions.
The model file names no subsystems; reactions are grouped by the subsystem or pathway that their identifiers have in BiGG, VMH, KEGG or MetaCyc, so a group may be only a fragment of its pathway.

1. 3-methylbutanoic acid transport via diffusion (extracellular to periplasm)
   3-Methylbutanoic acid [extracellular space] ⇌ 3-Methylbutanoic acid [periplasm]

2. Adenosine transport via diffusion (extracellular to periplasm)
   Adenosine [extracellular space] ⇌ Adenosine [periplasm]

3. Butanol transport via diffusion (extracellular to periplasm)
   Butanol [extracellular space] ⇌ Butanol [periplasm]

4. Deoxyadenosine transport via diffusion (extracellular to periplasm)
   Deoxyadenosine [extracellular space] ⇌ Deoxyadenosine [periplasm]

5. Deoxycytidine transport via diffusion (extracellular to periplasm)
   Deoxycytidine [extracellular space] ⇌ Deoxycytidine [periplasm]

6. 4-hydroxyphenylacetate transport via diffusion (extracellular to periplasm)
   4-Hydroxyphenylacetate [extracellular space] ⇌ 4-Hydroxyphenylacetate [periplasm]

7. Inosine transport via diffusion (extracellular to periplasm)
   Inosine [extracellular space] ⇌ Inosine [periplasm]

8. Protoheme transport irreversible out via diffusion (periplasm to extracellular)
   Protoheme [periplasm] → Protoheme [extracellular space]

9. Salmochelin S4 Fe III transport via ton system extracellular
   H+ [periplasm] + Salmochelin-S4-Fe-III [extracellular space] → H+ [cytosol] + Salmochelin-S4-Fe-III [periplasm]

10. Uridine transport via diffusion (extracellular to periplasm)
   Uridine [extracellular space] ⇌ Uridine [periplasm]